Thiamine diphosphate biosynthesis in Symbiodinium pilosum

Class: Cofactor biosynthesis. Proteins placed by automatic annotation (unreviewed entries).

Sub-pathway: 4-methyl-5-(2-phosphoethyl)-thiazole from 5-(2-hydroxyethyl)-4-methylthiazole
Step 1 of 1: hydroxyethylthiazole kinase (EC 2.7.1.50). Genes: thiM (SPIL2461_LOCUS21009, A0A812XED4)
  5-(2-hydroxyethyl)-4-methylthiazole + ATP = 4-methyl-5-(2-phosphooxyethyl)-thiazole + ADP + H(+) [RHEA:24212]

Not placed at a step:
Member. Genes: prmt9 (SPIL2461_LOCUS19956, A0A812X6B1)
  N(6)-(pyridoxal phosphate)-L-lysyl-[4-amino-5-hydroxymethyl-2-methylpyrimidine phosphate synthase] + L-histidyl-[4-amino-5-hydroxymethyl-2-methylpyrimidine phosphate synthase] + 2 Fe(3+) + 4 H2O = L-lysyl-[4-amino-5-hydroxymethyl-2-methylpyrimidine phosphate synthase] + (2S)-2-amino-5-hydroxy-4-oxopentanoyl-[4-amino-5-hydroxymethyl-2-methylpyrimidine phosphate synthase] + 4-amino-2-methyl-5-(phosphooxymethyl)pyrimidine + 3-oxopropanoate + 2 Fe(2+) + 2 H(+) [RHEA:65756]
